Methylglyoxal degradation in Anhinga rufa

Class: Secondary metabolite metabolism. Proteins placed by automatic annotation (unreviewed entries).

Sub-pathway: (R)-lactate from methylglyoxal
Step 1 of 2: lactoylglutathione lyase (EC 4.4.1.5). Genes: Glo1 (ANHRUF_R04875, A0A7L3GL67)
  (R)-S-lactoylglutathione = methylglyoxal + glutathione [RHEA:19069]
